L-tryptophan biosynthesis

Organism: Zea mays Ky21
Source: MaizeGDB_E2P2_Ky21 E2P2 pathway table (computationally predicted pathway/genome database)

Reaction steps:
1. chorismate + L-glutamine => H+ + anthranilate + L-glutamate + pyruvate (EC 4.1.3.27; ANTHRANSYN-RXN)
   enzyme: anthranilate synthase, encoded by Zm00031ab012060, Zm00031ab057660, Zm00031ab062270, Zm00031ab065730, Zm00031ab083400, Zm00031ab116510, Zm00031ab220030, Zm00031ab241790, Zm00031ab365950, Zm00031ab428730, Zm00031ab442280
2. anthranilate + 5-phospho-α-D-ribose 1-diphosphate => N-(5-phosphoribosyl)-anthranilate + diphosphate (EC 2.4.2.18; PRTRANS-RXN)
   enzyme: anthranilate phosphoribosyltransferase, encoded by Zm00031ab420150
3. N-(5-phosphoribosyl)-anthranilate => 1-(2-carboxyphenylamino)-1-deoxy-D-ribulose 5-phosphate (EC 5.3.1.24; PRAISOM-RXN)
   enzyme: phosphoribosylanthranilate isomerase, encoded by Zm00031ab212050, Zm00031ab292390
4. H+ + 1-(2-carboxyphenylamino)-1-deoxy-D-ribulose 5-phosphate => (1S,2R)-1-C-(indol-3-yl)glycerol 3-phosphate + CO2 + H2O (EC 4.1.1.48; IGPSYN-RXN)
   enzyme: indole-3-glycerol-phosphate synthase, encoded by Zm00031ab321740, Zm00031ab431750, Zm00031ab442440
5. (1S,2R)-1-C-(indol-3-yl)glycerol 3-phosphate => indole + D-glyceraldehyde 3-phosphate (EC 4.1.2.8; RXN0-2381)
   enzyme: indole-3-glycerol-phosphate lyase, encoded by Zm00031ab063420, Zm00031ab063430, Zm00031ab063460, Zm00031ab063470, Zm00031ab171650, Zm00031ab313120
6. L-serine + indole => L-tryptophan + H2O (EC 4.2.1.122; RXN0-2382)
   no enzyme is linked to this step in the database

Genes (23): Zm00031ab012060, Zm00031ab057660, Zm00031ab062270, Zm00031ab065730, Zm00031ab083400, Zm00031ab116510, Zm00031ab220030, Zm00031ab241790, Zm00031ab365950, Zm00031ab428730, Zm00031ab442280, Zm00031ab420150, Zm00031ab212050, Zm00031ab292390, Zm00031ab321740, Zm00031ab431750, Zm00031ab442440, Zm00031ab063420, Zm00031ab063430, Zm00031ab063460, Zm00031ab063470, Zm00031ab171650, Zm00031ab313120

Identifier: TRPSYN-PWY
Pathway class: L-tryptophan Biosynthesis
Linked pathways: L-serine -> L-serine biosynthesis I; L-glutamine -> L-glutamine biosynthesis I; 5-phospho-α-D-ribose 1-diphosphate -> PRPP biosynthesis
Evidence in the reference record: experimental

Summary (from the reference record of this pathway):
Tryptophan is an essential amino acid. It is synthesized by plants and microbes. The tryptophan biosynthesis pathway in plants is essentially the same as it occurs in microbes[PMID 7640526]. The primary role of the pathway in microbes is to supply tryptophan for protein biosynthesis. In contrast, plants also use the pathway to provide precursors for the synthesis of plant hormone auxin and plant secondary metabolites including glucosinolates and alkaloids. Like its counterpart in microbes, the plant enzyme, anthranilate synthase, catalyzing the first step of the pathway is feed-back regulated by the end product tryptophan[PMID 7972519]. Interestingly, naturally occurring feedback-insensitive anthranilate synthase has been reported in a few plants[PMID 9625706, 16989878]. Expression of the Arabidopsis anthranilate synthase genes is induced by wounding and pathogen infection[PMID 8400875]. The pathway occurs in the chloroplast[PMID 7890741].
